# Thalassotalea fonticola S1-1

Carbohydrate-active enzymes of this genome, by CAZy family (locus or protein name [GenBank protein]).
Taxonomy ID: 3065649
Lineage: cellular organisms; Bacteria; Pseudomonadati; Pseudomonadota; Gammaproteobacteria; Alteromonadales; Colwelliaceae; Thalassotalea
Glycoside Hydrolases (GH) in 92 proteins; GlycosylTransferases (GT) in 28 proteins; Polysaccharide Lyases (PL) in 2 proteins; Carbohydrate Esterases (CE) in 8 proteins; Carbohydrate-Binding Modules (CBM) in 23 proteins

GH1
  RI844_18155 [WOH37262.1]
GH2
  RI844_02430 [WOH38111.1]
  RI844_08635 [WOH39275.1]
  RI844_12760 [WOH36240.1]
  RI844_11655 [WOH36026.1]
  RI844_11650 [WOH36025.1]
  RI844_14645 [WOH36600.1]
  RI844_14665 [WOH36604.1]
GH3
  RI844_02770 [WOH38176.1]
  RI844_05740 (BglX) [WOH38716.1]
  RI844_18165 [WOH39629.1]
  RI844_09475 [WOH39438.1]
  RI844_06270 (NagZ) [WOH38821.1]
  RI844_09430 [WOH39429.1]
  RI844_02905 [WOH38201.1]
  RI844_02775 [WOH38177.1]
  RI844_17045 (BglX) [WOH37054.1]
  RI844_17040 [WOH37053.1]
  RI844_18200 [WOH37269.1]
GH10
  RI844_09400 [WOH39423.1]
  RI844_09605 [WOH39463.1]
  RI844_09575 [WOH39457.1]
GH13
  RI844_05935 (GtfA) [WOH38755.1]
  RI844_13190 [WOH36322.1]
  RI844_13215 [WOH36327.1]
GH16
  RI844_03380 [WOH38293.1]
  RI844_17035 [WOH37052.1]
  RI844_17080 [WOH37061.1]
  RI844_12750 [WOH36239.1]
  RI844_12790 [WOH36245.1]
GH16+CBM115+CBM115+CBM115
  RI844_17125 [WOH37070.1]
GH16+CBMnc
  RI844_17065 [WOH37058.1]
GH17
  RI844_17420 [WOH37123.1]
  RI844_17425 [WOH37124.1]
  RI844_17135 [WOH37072.1]
GH20
  RI844_00555 [WOH37761.1]
  RI844_14730 [WOH36616.1]
  RI844_10080 [WOH35730.1]
  RI844_14690 [WOH36609.1]
GH23
  RI844_04975 [WOH38572.1]
  RI844_08750 (MltF) [WOH39298.1]
  RI844_09550 [WOH39452.1]
  RI844_13965 [WOH36473.1]
GH23+CBM50
  RI844_03170 [WOH38252.1]
GH26
  RI844_12265 [WOH36143.1]
GH29
  RI844_02615 [WOH38146.1]
  RI844_02640 [WOH38151.1]
  RI844_09585 [WOH39459.1]
  RI844_02580 [WOH39540.1]
  RI844_02605 [WOH38144.1]
  RI844_09915 [WOH39524.1]
  RI844_02625 [WOH38148.1]
  RI844_09700 [WOH39481.1]
  RI844_02585 [WOH38140.1]
  RI844_09735 [WOH39488.1]
  RI844_09745 [WOH39490.1]
  RI844_09825 [WOH39506.1]
  RI844_09945 [WOH35703.1]
  RI844_09985 [WOH35711.1]
GH37
  RI844_14225 (TreF) [WOH36518.1]
GH39
  RI844_12335 [WOH36157.1]
GH43+CBM91
  RI844_12290 [WOH36148.1]
GH50
  RI844_12315 [WOH36153.1]
GH51+CBMnc+CBMnc
  RI844_11635 [WOH36022.1]
GH51+CBMnc+CBMnc+CBMnc+CBMnc
  RI844_11595 [WOH36015.1]
GH63
  RI844_08670 (YgjK) [WOH39282.1]
GH77
  RI844_13220 (MalQ) [WOH36328.1]
GH94
  RI844_18130 [WOH37257.1]
GH97
  RI844_13155 [WOH36315.1]
GH103
  RI844_06190 [WOH38805.1]
GH105
  RI844_12915 [WOH36269.1]
  RI844_10095 [WOH35733.1]
GH109
  RI844_14550 [WOH36581.1]
GH117
  RI844_09925 [WOH35699.1]
GH128
  RI844_12805 [WOH36248.1]
  RI844_12820 [WOH36251.1]
GH136
  RI844_12745 [WOH36238.1]
GH141
  RI844_10010 [WOH35716.1]
GH149
  RI844_17130 [WOH37071.1]
GH194
  RI844_05780 [WOH38724.1]
GHnc
  RI844_02890 [WOH38198.1]
  RI844_04490 [WOH38488.1]
  RI844_06720 [WOH38907.1]
  RI844_02765 [WOH38175.1]
  RI844_19015 [WOH37424.1]
  RI844_17110 [WOH37067.1]
  RI844_01670 (MltG) [WOH37969.1]
  RI844_19670 [WOH37554.1]
GT2
  RI844_08290 (fragment) [WOH39209.1]
  RI844_07070 [WOH38974.1]
  RI844_00370 [WOH37732.1]
  RI844_07090 [WOH38978.1]
  RI844_08265 [WOH39204.1]
  RI844_14825 [WOH36634.1]
  RI844_19510 [WOH37522.1]
  RI844_19485 [WOH37517.1]
  RI844_19495 [WOH37519.1]
  RI844_14810 [WOH36631.1]
  RI844_19505 (fragment) [WOH37521.1]
GT4
  RI844_07085 [WOH38977.1]
  RI844_07065 [WOH38973.1]
  RI844_11230 (BshA) [WOH35954.1]
  RI844_14795 [WOH36628.1]
  RI844_14850 [WOH36639.1]
GT9
  RI844_16080 [WOH36876.1]
GT19
  RI844_05995 (LpxB) [WOH38767.1]
GT28
  RI844_10585 (MurG) [WOH35828.1]
GT30
  RI844_16075 (WaaA) [WOH36875.1]
GT35
  RI844_13235 [WOH36331.1]
GT51
  RI844_07745 (MrcB) [WOH39107.1]
  RI844_12485 [WOH36187.1]
  RI844_11175 (MrcB) [WOH35943.1]
GT56
  RI844_07125 [WOH38985.1]
GT119
  RI844_10590 (FtsW) [WOH35829.1]
  RI844_19675 (RodA) [WOH37555.1]
GTnc
  RI844_18530 (fragment) [WOH37335.1]
PL29
  RI844_12920 [WOH36270.1]
  RI844_12905 [WOH36267.1]
CE2
  RI844_09580 [WOH39458.1]
  RI844_10300 [WOH35773.1]
CE4
  RI844_09600 [WOH39462.1]
CE9
  RI844_00570 (NagA) [WOH37764.1]
  RI844_14715 (NagA) [WOH36614.1]
  RI844_12955 (NagA) [WOH36277.1]
  RI844_10075 (fragment) [WOH35729.1]
CE11
  RI844_10555 (LpxC) [WOH35822.1]
CBM13
  RI844_14605 [WOH36592.1]
CBM41+CBM48+GH13
  RI844_13070 [WOH36299.1]
CBM48+GH13
  RI844_13230 (GlgB) [WOH36330.1]
  RI844_13160 (PulA) [WOH36316.1]
  RI844_13225 (GlgX) [WOH36329.1]
CBM50
  RI844_15145 [WOH36694.1]
  RI844_14005 [WOH36481.1]
  RI844_18620 [WOH37352.1]
  RI844_17955 (PilW) [WOH37227.1]
CBM96
  RI844_09775 [WOH39496.1]
  RI844_09990 [WOH35712.1]
  RI844_11615 [WOH36018.1]
CBM115+CBM102+CBM4+CBM115+CBM115+CBM115+CBM102
  RI844_17085 [WOH37062.1]
CBMnc
  RI844_18135 [WOH37258.1]